2341080.3 (emmamglass/ProbioticsAndWomensHealth), a genome-scale metabolic model of Mycobacterium pseudokansasii: subsystems with one or two reactions
The model file names no subsystems; reactions are grouped by the subsystem or pathway that their identifiers have in BiGG, VMH, KEGG or MetaCyc, so a group may be only a fragment of its pathway.
The model names genes by KEGG entries, such as mkn:MKAN_05600. These are probably homologs, not this organism's own genes.

pyruvate fermentation to acetate and lactate I
- NAD + CoA + Pyruvate <-> Acetyl-CoA + NADH + CO2 in the cytosol. Pyruvate Dehydrogenase (EC 1.2.1.-, 1.2.1.M10, 1.2.4.1), encoded by mkn:MKAN_05600 or des:DSOUD_2790 or mkn:MKAN_04195 or dor:Desor_4331 or mkn:MKAN_04200 or nbr:O3I_019205 or cap:CLDAP_39200 or mkn:MKAN_05595 or sacc:EYD13_11790 or mkn:MKAN_05590 or mkn:MKAN_03325 or mkn:MKAN_18225 or mkn:MKAN_04190 or aym:YM304_08490 or pcay:FRD00_10070 or mhad:B586_08630.

N-Glycan biosynthesis
- GDP-mannose + Dolichyl phosphate + H+ <-> Dolichyl phosphate D-mannose + GDP in the cytosol. GDPmannose:dolichyl-phosphate O-beta-D-mannosyltransferase (EC 2.4.1.83), encoded by noa:BKM31_23635 or mbu:Mbur_1615 or mba:Mbar_A1132 or mkn:MKAN_27390 or oai:OLEAN_C32750 or mkn:MKAN_01755.

Aminoacyl-tRNA biosynthesis
- Glu-tRNA(Gln) + H2O + ATP + L-Glutamine <-> Phosphate + Gln-tRNA(Gln) + ADP + L-Glutamate + H+ in the cytosol. Glu-Trna(Gln):L-Glutamine Amido-Ligase(Adp-Forming) (EC 6.3.5.7), encoded by era:ERE_19120 or mkn:MKAN_23500 or mkn:MKAN_23480 or mkn:MKAN_23485.
- Asn-tRNA(Asn) + ADP + Phosphate + L-Glutamate + 2 H+ <-> Asp-tRNA(Asn) + H2O + ATP + L-Glutamine in the cytosol. Asp-tRNA(Asn):L-glutamine amido-ligase (ADP-forming) (EC 6.3.5.6), encoded by era:ERE_19120 or mkn:MKAN_23500 or mkn:MKAN_23480 or mkn:MKAN_23485.

Bisphenol degradation
- Resacetophenone + O2 -> 4-Hydroxybenzoate + Formate + 2 H+ in the cytosol. 2,4'-dihydroxyacetophenone oxidoreductase (C-C-bond-cleaving) (EC 1.13.11.41), encoded by fil:BN1229_v1_0825 or hja:BST95_04385 or mkn:MKAN_22870.
- 4'-Hydroxyacetophenone + NADPH + O2 -> H2O + NADP + 4-Hydroxyphenylacetate in the cytosol. 4-Hydroxyacetophenone Monooxygenase (EC 1.14.13.84), encoded by gom:D7316_04655 or mkn:MKAN_00815.

molybdenum cofactor biosynthesis
- Molybdopterin + ATP <-> 5'-O-{[({[(5aR,8R,9aR)-2-amino-4-oxo-6-sulfanyl-7-sulfido-3,5,5a,8,9a,10-hexahydro-4H-pyrano[3,2-g]pteridin-8-yl]methoxy}phosphinato)oxy]phosphinato}adenosine + PPi in the cytosol. ATP:molybdopterin adenylyltransferase (EC 2.7.7.75), encoded by tfr:BR63_07755 or rpne:NCTC8284_03738 or mtho:MOTHE_c21860.
- Molybdate + H+ + 5'-O-{[({[(5aR,8R,9aR)-2-amino-4-oxo-6-sulfanyl-7-sulfido-3,5,5a,8,9a,10-hexahydro-4H-pyrano[3,2-g]pteridin-8-yl]methoxy}phosphinato)oxy]phosphinato}adenosine <-> Mo-molybdopterin + H2O + AMP in the cytosol. Adenylyl-Molybdopterin:Molybdate Molybdate Transferase (Amp-Forming) (EC 2.10.1.1), encoded by nbr:O3I_034690 or mkn:MKAN_08820 or stha:NCTC11429_03977 or lxl:KDY119_02433 or iva:Isova_2221 or aai:AARI_04680 or mkn:MKAN_18060.

Ether lipid metabolism
- Plasmenylethanolamine + H2O <-> 1-Alkenyl-2-acylglycerol + H+ + Phosphoethanolamine in the cytosol. Plasmenylethanolamine ethanolamine phosphohydrolase (EC 3.1.4.3), encoded by mkn:MKAN_08660 or mkn:MKAN_09870 or mkn:MKAN_04710 or mkn:MKAN_04700 or mkn:MKAN_04705.
- H2O + Plasmenylethanolamine <-> Aminoethanol + 2-Acyl-1-(1-alkenyl)-sn-glycero-3-phosphate + H+ in the cytosol. R07385 (EC 3.1.4.4), encoded by pbh:AAW51_2872 or azz:DEW08_17480.

superpathway of seleno-compound metabolism
- O-Acetyl-L-serine + Selenide <-> Selenocysteine + Acetate in the cytosol. O3-Acetyl-L-serine acetate-lyase (adding hydrogen sulfide) (EC 2.5.1.47), encoded by mkn:MKAN_04640 or pfla:Pflav_073950 or mkn:MKAN_12885 or nfa:PNF1_240.

superpathway of cytosolic glycolysis (plants), pyruvate dehydrogenase and TCA cycle
- NAD + CoA + 2-Oxoglutarate <-> Succinyl-CoA + NADH + CO2 in the cytosol. 2-Oxoglutarate dehydrogenase complex (EC 1.2.1.M9, 1.2.4.2, 1.8.1.4), encoded by des:DSOUD_2790 or nbr:O3I_019205 or cap:CLDAP_39200 or mkn:MKAN_03005 or sacc:EYD13_11790 or mkn:MKAN_18225 or gob:Gobs_4170.

unsaturated, even numbered fatty acid beta-oxidation
- 3-Hydroxybutanoyl-CoA <-> H2O + Crotonyl-CoA in the cytosol. Atech2 (EC 4.2.1.119, 4.2.1.17, 4.2.1.55), encoded by mkn:MKAN_09985 or mkn:MKAN_24845 or jaj:EKL02_06545 or mkn:MKAN_09930 or mkn:MKAN_23265 or mkn:MKAN_10100 or mkn:MKAN_00875 or mkn:MKAN_11570 or mkn:MKAN_11740 or mkn:MKAN_09340 or mxe:MYXE_17250 or mkn:MKAN_11935 or mkn:MKAN_08900 or mkn:MKAN_13990 or mkn:MKAN_25500 or mkn:MKAN_27170 or mli:MULP_01082 or mkn:MKAN_16625 or mkn:MKAN_07455 or mkn:MKAN_08170 or mkn:MKAN_19490 or mkn:MKAN_13465 or mkn:MKAN_19500 or mye:AB431_01850 or fal:FRAAL4766 or vbo:CKY39_28850 or mkn:MKAN_10305 or mkn:MKAN_16660 or mkn:MKAN_10935 or dex:HWD60_13890 or mkn:MKAN_08175 or mkn:MKAN_18175 or mkn:MKAN_29055 or sdf:ACG33_12435.

beta-alanine biosynthesis II
- ATP + CoA + Propionate -> PPi + AMP + H+ + Propionyl-CoA in the cytosol. Propionate--Coa Ligase (EC 6.2.1.1, 6.2.1.17), encoded by mkn:MKAN_04185 or mkn:MKAN_12780 or mgi:Mflv_4983 or mkn:MKAN_09980 or lok:Loa_02491 or thb:N186_05780.

acetyl-CoA fermentation to butanoate II
- 3-Hydroxybutanoyl-CoA + NADP <-> NADPH + H+ + Acetoacetyl-CoA in the cytosol. (S)-3-Hydroxybutanoyl-CoA:NADP+ oxidoreductase (EC 1.1.1.157, 1.1.1.36), encoded by mul:MUL_2558 or mkn:MKAN_22905 or mkn:MKAN_18255 or mkn:MKAN_28550 or mkn:MKAN_21550.

Tropane, piperidine and pyridine alkaloid biosynthesis
- (E)-Cinnamoyl-CoA + PLCT <-> (R)-Phenyllactyl-CoA + (E)-Cinnamate + H+ in the cytosol. (E)-cinnamoyl-CoA:(R)-phenyllactate CoA-transferase (EC 2.8.3.17), encoded by cby:CLM_3725 or pcol:F1325_16665.

citrate lyase activation
- Dephospho-CoA + ATP <-> 2'-(5''-triphosphoribosyl)-3'-dephospho-CoA + Adenine in the cytosol. Atp:3'-Dephospho-Coa 5-Triphosphoribosyltransferase (EC 2.4.2.52, 2.7.8.25), encoded by auh:AWM75_07060.

gallate degradation II
- Gallate + O2 -> 2-Pyrone-4,6-dicarboxylate + H2O + H+ in the cytosol. Gallate:oxygen 3,4-oxidoreductase (decyclizing) (EC 1.13.11.3), encoded by mkn:MKAN_25805 or mkn:MKAN_25810.

Dioxin degradation
- SALC + NADH + O2 + 2 H+ -> Catechol + H2O + NAD + CO2 in the cytosol. Salicylate Nadh Oxygen Oxidoreductase 1 Hydroxylating Decarboxylating (EC 1.14.13.1), encoded by bbm:BN115_2365.

Phenylpropanoid biosynthesis
- 5-Hydroxyferuloyl-CoA + S-Adenosyl-L-methionine <-> Sinapoyl-CoA + S-Adenosyl-homocysteine + H+ in the cytosol. S-Adenosyl-L-Methionine:Caffeoyl-Coa 3-O-Methyltransferase (EC 2.1.1.104), encoded by opr:Ocepr_0065 or tco:Theco_1395.
- beta-D-Glucosyl-2-coumarinate + H2O <-> 2-Coumarinate + beta-D-Glucose in the cytosol. Beta-D-Glucosyl-2-Coumarinate Glucohydrolase (EC 3.2.1.21), encoded by mkn:MKAN_28750 or psei:GCE65_08370 or mkn:MKAN_16350 or dlu:A6035_10290 or mfol:DXT68_14260.

cyanate degradation
- H+ + H2CO3 <-> H2O + CO2 in the cytosol. Carbonic acid hydro-lyase (EC 4.2.1.1), encoded by mkn:MKAN_12315 or mkn:MKAN_18855 or mkn:MKAN_18860 or mkn:MKAN_21125 or mmi:MMAR_1420 or mkn:MKAN_12285 or mkn:MKAN_06520.

bile acid 7alpha-dehydroxylation
- 7alpha,12alpha-Dihydroxy-3-oxochol-4-enoate -> 12alpha-Hydroxy-3-oxochola-4,6-dienoate + H2O in the cytosol. 7alpha,12alpha-dihydroxy-3-oxochol-4-enoate hydro-lyase (EC 4.2.1.106), encoded by ag:AAC45413.

Biosynthesis of vancomycin group antibiotics
- dTDP-3-amino-2,3,6-trideoxy-D-threo-hexopyranos-4-ulose + S-Adenosyl-L-methionine -> dTDP-3-amino-2,3,6-trideoxy-C-methyl-D-erythro-hexopyranos-4-ulose + S-Adenosyl-homocysteine + H+ in the cytosol. rxn04476, encoded by nal:B005_1439 or ahm:TL08_05820.

lactose degradation II
- 3-Ketolactose + H2O <-> 3-Keto-beta-D-galactose + beta-D-Glucose in the cytosol. 3-Ketolactose Hydrolase (EC 3.2.1.23), encoded by alus:STSP2_02529.

Phosphonate and phosphinate metabolism
- N-Adpt + H2O + 3 ATP + 2 L-Alanine <-> N-Acetyldemethylphosphinothricin tripeptide + 3 PPi + 3 AMP + 6 H+ in the cytosol. N-acetyldemethylphosphinothricin:L-alanine:L-alanine ligase(AMP-forming), encoded by ag:CAJ14039 or ag:CAJ14037.
- Fosfonet + H2O -> Phosphate + Acetate + H+ in the cytosol. Phosphonoacetate phosphonohydrolase (EC 3.11.1.2), encoded by cnc:CNE_2c07990 or kbs:EPA93_07555.

trehalose degradation I (low osmolarity)
- H2O + Trehalose 6-phosphate <-> beta-D-Glucose + beta-D-Glucose 6-phosphate in the cytosol. R06113 (EC 3.2.1.122, 3.2.1.93), encoded by elp:P12B_c3817.

Biosynthesis of siderophore group nonribosomal peptides
- Isochorismate -> Pyruvate + SALC in the cytosol. Isochorismate Pyruvate-Lyase (Salicylate-Forming) (EC 4.2.99.21), encoded by amr:AM1_2333 or mkn:MKAN_04925.

L-lysine degradation VI
- 2-Oxoglutarate + L-Lysine <-> 2-Aminoadipate 6-semialdehyde + L-Glutamate in the cytosol. L-Lysine:2-oxoglutarate 6-aminotransferase (EC 2.6.1.36), encoded by mkn:MKAN_20985.

Butirosin and neomycin biosynthesis
- NAD + FMNH2 <-> NADH + FMN + H+ in the cytosol. FMNH2:NAD+ oxidoreductase (EC 1.5.1.-, 1.5.1.29, 1.5.1.39), encoded by plul:FOB45_04645 or src:M271_12130 or lde:LDBND_1905.

enterobacterial common antigen biosynthesis
- UDP-N-acetylglucosamine + Undecaprenylphosphate <-> Undecaprenyl diphospho N-acetyl-glucosamine + UMP in the cytosol. Udp-N-Acetyl-D-Glucosamine:Undecaprenyl-Phosphate N-Acetyl-D-Glucosamine Phosphotransferase (EC 2.7.8.33), encoded by mkn:MKAN_06375.

methanol oxidation to carbon dioxide
- (1S,2R,3R,4S,5S,6R)-2,3,4,5,6-pentahydroxycyclohexyl 2-{[N-acetyl-S-(hydroxymethyl)-L-cysteinyl]amino}-2-deoxy-alpha-D-glucopyranoside + NAD <-> S-Formylmycothiol + NADH + H+ in the cytosol. S-(Hydroxymethyl)Mycothiol:Nad+ Oxidoreductase (EC 1.1.1.306), encoded by bfa:Bfae_21860 or mkn:MKAN_03430.

Clavulanic acid biosynthesis
- Clavulanate-9-aldehyde + NADPH + H+ <-> Clavulanate + NADP in the cytosol. clavulanate:NADP+ oxidoreductase, encoded by sclf:BB341_07840.

Polyketide sugar unit biosynthesis
- dTDP-4-oxo-6-deoxy-D-glucose -> dTDP 1-ester with (6R)-5,6-dihydro-4-hydroxy-6-methyl-5-oxo-2H-pyran + H2O in the cytosol. rxn04290 (EC 4.2.1.-), encoded by ag:ABV49606.
- dTDP-4-oxo-6-deoxy-D-glucose -> dTDP-3,4-dioxo-2,6-dideoxy-D-glucose + H2O in the cytosol. rxn06929 (EC 4.2.1.-, 4.2.1.159), encoded by ag:ABV49606.

Puromycin biosynthesis
- N-Acetylpuromycin + H2O <-> Puromycin + Acetate in the cytosol. R05677, encoded by ag:CAA63158.
- N6,N6,O-Trimethylpuromycin-5'-phosphate + Acetyl-CoA -> N-Acetyl-N6,N6,O-tridemethylpuromycin-5'-phosphate + CoA + H+ in the cytosol. rxn03942 (EC 2.3.-.-), encoded by ag:AAA64928.

phenazine-1-carboxylate biosynthesis
- L-Glutamine + Chorismate <-> 2-amino-2-deoxyisochorismic acid + L-Glutamate in the cytosol. (2S)-2-Amino-4-Deoxychorismate:L-Glutamate Aminotransferase (EC 2.6.1.86), encoded by mste:MSTE_00260.

Lipoic acid metabolism
- Apoprotein + Octanoyl-ACP <-> Protein N6-(octanoyl)lysine + H+ + ACP in the cytosol. octanoyl-[acp]:protein N6-octanoyltransferase (EC 2.3.1.181), encoded by mkn:MKAN_03040.

sulfide oxidation III (persulfide dioxygenase)
- S-Sulfanylglutathione + H2O + O2 -> GSH + H+ + Sulfite in the cytosol. S-sulfanylglutathione:oxygen oxidoreductase (EC 1.13.11.18), encoded by cbaa:SRAA_0536.

Novobiocin biosynthesis
- Descarbamoylnovobiocin + Carbamoylphosphate <-> Novobiocin + Phosphate in the cytosol. rxn04588 (EC 2.1.3.12), encoded by ag:AAF67507.

iron reduction and absorption
- 2 Fe2+ [extracellular] <-> 2 Fe2+ [cytosol]. RXN-9458.ce, no gene assigned.

suberin monomers biosynthesis
- L-Phenylalanine -> NH3 + (E)-Cinnamate in the cytosol. Phenylalanine Ammonia-Lyase (EC 4.3.1.24, 4.3.1.25, 4.3.1.5), no gene assigned.

L-lysine biosynthesis I
- Pyruvate + L-Aspartate4-semialdehyde -> Dihydrodipicolinate + 2 H2O + H+ in the cytosol. L-Aspartate-4-Semialdehyde Hydro-Lyase (Adding Pyruvate And Cyclizing) (EC 4.2.1.52), no gene assigned.